A KEGG organism pathway
Organism: Eggerthella guodeyinii (Prokaryotes > Bacteria > Actinomycetota > Eggerthella)
Genes are placed on KEGG's reference pathway by orthology. The organism may not use every step.

[Genes]
* nth (GS424_006815): endonuclease III [K10773; EC 3.2.2.-, 4.2.99.18]
* GS424_006690: adenine glycosylase [K03575; EC 3.2.2.31]
* GS424_006800: endonuclease VIII [K10563; EC 3.2.2.23, 4.2.99.18]
* GS424_003170: DNA-3-methyladenine glycosylase 2 family protein [K01247; EC 3.2.2.21]
* GS424_003920: helix-turn-helix domain-containing protein [K13529; EC 3.2.2.21]
* GS424_009175: DNA-3-methyladenine glycosylase I [K01246; EC 3.2.2.20]
* GS424_015870: uracil-DNA glycosylase [K21929; EC 3.2.2.27]
* GS424_000660: exodeoxyribonuclease III [K01142; EC 3.1.11.2]
* GS424_014275: deoxyribonuclease IV [K01151; EC 3.1.21.2]
* GS424_014280: deoxyribonuclease IV [K01151; EC 3.1.21.2]
* polA (GS424_011455): DNA polymerase I [K02335; EC 2.7.7.7]
* recJ (GS424_015440): single-stranded-DNA-specific exonuclease RecJ [K07462; EC 3.1.-.-]
* ligA (GS424_004600): NAD-dependent DNA ligase LigA [K01972; EC 6.5.1.2]

This pathway is Base excision repair - Eggerthella guodeyinii.
KEGG pathway egd03410
Class: Genetic Information Processing > Replication and repair
